One subsystem of Corynebacterium-Pseudopelargi (paromita98/RECONSTRUCTION-OF-GENOME-SCALE-METABOLIC-MODEL), a genome-scale metabolic model of Corynebacterium pseudopelargi: 6 reactions and 5 genes.

reaction | equation | compartment | EC | gene rule | PMID
5-aminolevulinate hydro-lyase (adding 5-aminolevulinate and cyclizing; porphobilinogen-forming) | 2 5-Aminolevulinate → 2 H2O + H+ + Porphobilinogen | cytosol | 4.2.1.24 | NZ_CP033898_1_2111534_2110563 | -
porphobilinogen:(4-[2-carboxyethyl]-3-[carboxymethyl]pyrrol-2-yl)methyltransferase (hydrolysing) | H2O + 4 Porphobilinogen → 4 NH3 + Hydroxymethylbilane | cytosol | 2.5.1.61, 4.3.1.8 | NZ_CP033898_1_2114545_2113661 | -
Hydroxymethylbilane hydro-lyase(cyclizing) | Hydroxymethylbilane ⇌ H2O + UroporphyrinogenIII | cytosol | 4.2.1.75 | - | -
(S)-4-Amino-5-oxopentanoate 4,5-aminomutase | 5-Aminolevulinate ⇌ L-Glutamate1-semialdehyde | cytosol | 5.4.3.8 | NZ_CP033898_1_2104292_2103066 | -
L-glutamate-semialdehyde: NADP+ oxidoreductase(L-glutamyl-tRNA(Glu)-forming) | H+ + NADPH + L-Glutamyl-tRNA-Glu → NADP + L-Glutamate1-semialdehyde + tRNA-Glu | cytosol | 1.2.1.70 | NZ_CP033898_1_2115944_2114646 | -
L-Glutamate:tRNA(Glu) ligase (AMP-forming) | ATP + L-Glutamate + tRNA-Glu → PPi + H+ + AMP + L-Glutamyl-tRNA-Glu | cytosol | 6.1.1.17 | NZ_CP033898_1_1370018_1368600 | -

Subsystem: tetrapyrrole biosynthesis I (from glutamate)